A KEGG organism pathway
Organism: Arcticibacterium luteifluviistationis (Prokaryotes > Bacteria > Bacteroidota > Arcticibacterium)
The steps and any description are KEGG's general ones. This genome's genes are matched to them by orthology.

Reaction sequence 1:
1. Pantothenate => D-4'-Phosphopantothenate. ATP + Pantothenate <=> ADP + D-4'-Phosphopantothenate (R03018, EC 2.7.1.33). Catalysed by type III pantothenate kinase: DJ013_03455, DJ013_13985.
2. D-4'-Phosphopantothenate => (R)-4'-Phosphopantothenoyl-L-cysteine. CTP + D-4'-Phosphopantothenate + L-Cysteine <=> CMP + Diphosphate + (R)-4'-Phosphopantothenoyl-L-cysteine (R04231, EC 6.3.2.5). Catalysed by phosphopantothenoylcysteine decarboxylase / phosphopantothenate---cysteine ligase: coaBC (DJ013_02380).
3. (R)-4'-Phosphopantothenoyl-L-cysteine => Pantetheine 4'-phosphate. (R)-4'-Phosphopantothenoyl-L-cysteine <=> Pantetheine 4'-phosphate + CO2 (R03269, EC 4.1.1.36). Catalysed by phosphopantothenoylcysteine decarboxylase / phosphopantothenate---cysteine ligase: coaBC.
4. Pantetheine 4'-phosphate <=> Dephospho-CoA. ATP + Pantetheine 4'-phosphate <=> Diphosphate + Dephospho-CoA (R03035, EC 2.7.7.3). Catalysed by pantetheine-phosphate adenylyltransferase: DJ013_12755.
5. Dephospho-CoA => CoA. ATP + Dephospho-CoA <=> ADP + CoA (R00130, EC 2.7.1.24). Catalysed by dephospho-CoA kinase: coaE (DJ013_00010).

Reaction sequence 2 (genes listed for only part of it):
1. L-Valine <=> 3-Methyl-2-oxobutanoic acid. L-Valine + 2-Oxoglutarate <=> 3-Methyl-2-oxobutanoic acid + L-Glutamate (R01214, EC 2.6.1.42). Catalysed by branched-chain amino acid aminotransferase: DJ013_06125, DJ013_18760.
2. 3-Methyl-2-oxobutanoic acid => 2-Dehydropantoate. 5,10-Methylenetetrahydrofolate + 3-Methyl-2-oxobutanoic acid + H2O <=> Tetrahydrofolate + 2-Dehydropantoate (R01226, EC 2.1.2.11). Catalysed by 3-methyl-2-oxobutanoate hydroxymethyltransferase: panB (DJ013_17820).
3. 2-Dehydropantoate <=> (R)-Pantoate. Reaction R02472. No gene is listed for this step.
4. New starting compound: L-Aspartate => beta-Alanine. L-Aspartate <=> beta-Alanine + CO2 (R00489, EC 4.1.1.11). Catalysed by aspartate 1-decarboxylase: DJ013_13840; tyrosine decarboxylase / aspartate 1-decarboxylase: DJ013_03305.
5. (R)-Pantoate + beta-Alanine => Pantothenate. ATP + (R)-Pantoate + beta-Alanine <=> AMP + Diphosphate + Pantothenate (R02473, EC 6.3.2.1). Catalysed by pantoate--beta-alanine ligase: DJ013_13450.

Further reactions:
* 3-Aminopropanal => beta-Alanine. 3-Aminopropanal + NAD+ + H2O <=> beta-Alanine + NADH + H+ (R00904, EC 1.2.1.3). Catalysed by aldehyde dehydrogenase (NAD+): DJ013_14920.
* Acyl-carrier protein => Pantetheine 4'-phosphate + Apo-[acyl-carrier protein]. Acyl-carrier protein + H2O <=> Pantetheine 4'-phosphate + Apo-[acyl-carrier protein] (R01623, EC 3.1.4.14). Catalysed by acyl carrier protein phosphodiesterase: DJ013_01275.
* Pyruvate => (S)-2-Acetolactate. (S)-2-Acetolactate + CO2 <=> 2 Pyruvate (R00226, EC 2.2.1.6). Catalysed by acetolactate synthase I/II/III large subunit: DJ013_09865, ilvB (DJ013_17655); acetolactate synthase I/III small subunit: ilvN (DJ013_17665).
* (S)-2-Acetolactate => (R)-2,3-Dihydroxy-3-methylbutanoate. (R)-2,3-Dihydroxy-3-methylbutanoate + NADP+ <=> (S)-2-Acetolactate + NADPH + H+ (R04439, EC 1.1.1.86). Catalysed by ketol-acid reductoisomerase: ilvC (DJ013_17675).
* (R)-2,3-Dihydroxy-3-methylbutanoate => 3-Methyl-2-oxobutanoic acid. (R)-2,3-Dihydroxy-3-methylbutanoate <=> 3-Methyl-2-oxobutanoic acid + H2O (R04441, EC 4.2.1.9). Catalysed by dihydroxy-acid dehydratase: ilvD (DJ013_17650).
* Pantetheine => Pantetheine 4'-phosphate. ATP + Pantetheine <=> ADP + Pantetheine 4'-phosphate (R02971, EC 2.7.1.33). Catalysed by type III pantothenate kinase: DJ013_03455, DJ013_13985.
* N-((R)-Pantothenoyl)-L-cysteine => (R)-4'-Phosphopantothenoyl-L-cysteine. ATP + N-((R)-Pantothenoyl)-L-cysteine <=> ADP + (R)-4'-Phosphopantothenoyl-L-cysteine (R04391, EC 2.7.1.33). Catalysed by type III pantothenate kinase: DJ013_03455, DJ013_13985.

The pathway described above: Pantothenate and CoA biosynthesis - Arcticibacterium luteifluviistationis
KEGG pathway als00770
Class: Metabolism > Metabolism of cofactors and vitamins

Modules complete in this genome:
* Valine/isoleucine biosynthesis, pyruvate => valine / 2-oxobutanoate => isoleucine (M00019)
* Coenzyme A biosynthesis, pantothenate => CoA (M00120)
